Clusters of the STRING functional association network
Organism: Plasmodium vivax Sal-1
Each line gives the genes, then the name.

PVX_117590, PVX_118400, PVX_089595, PVX_098750, PVX_101075 -> Snf7
PVX_084100, PVX_091050, PVX_098810, PVX_099305, PVX_083385, PVX_100700, PVX_111080, PVX_087120 -> GPN-loop GTPase, and PIH1, N-terminal
PVX_122350, PVX_085585, PVX_117060, PVX_118610, PVX_118670, PVX_091245, PVX_089215, PVX_098725, PVX_099005, PVX_094865, PVX_080480, PVX_001860 -> Autophagy, and Organic cation transport
PVX_091245, PVX_089215, PVX_098725, PVX_080480, PVX_001860 -> Autophagy - other, and Josephin
PVX_122820, PVX_098645, PVX_095070, PVX_083320, PVX_079710 -> Positive regulation of GTPase activity
PVX_123160, PVX_123275, PVX_085265, PVX_085635, PVX_085815, PVX_113415, PVX_113940, PVX_116600, PVX_118465, PVX_091652, PVX_091710, PVX_092795, PVX_092875, PVX_089195, PVX_089485, PVX_081735, PVX_081755, PVX_088155, PVX_097615, PVX_002645, PVX_093510 -> Mixed, incl. Macromolecule depalmitoylation, and Sensory Perception
PVX_123160, PVX_123275, PVX_085265, PVX_113415, PVX_113940, PVX_116600, PVX_118465, PVX_091710, PVX_092875, PVX_081755, PVX_088155, PVX_097615 -> Mixed, incl. Allantoicase, and Peptidase S1, PA clan
PVX_123160, PVX_085265, PVX_113940, PVX_091710, PVX_088155 -> Peptidase S1, PA clan, and Lipid oxidation
PVX_123275, PVX_116600, PVX_118465, PVX_092875, PVX_081755, PVX_097615 -> Mixed, incl. Allantoicase, and Dynamin, GTPase
PVX_091652, PVX_089195, PVX_089485, PVX_081735, PVX_002645 -> Macromolecule depalmitoylation
PVX_122605, PVX_122650, PVX_122730, PVX_123330, PVX_123490, PVX_124025, PVX_124030, PVX_085955, PVX_086340, PVX_113465, PVX_113625, PVX_114425, PVX_114515, PVX_114565, PVX_114595, PVX_115300, PVX_116900, PVX_117600, PVX_118360, PVX_091380, PVX_091845, PVX_091945, PVX_091992, PVX_092195, PVX_092410, PVX_089330, PVX_089355, PVX_090140, PVX_099415, PVX_099450, PVX_099615, PVX_099840, PVX_099990, PVX_095120, PVX_082515, PVX_083045, PVX_083280, PVX_083470, PVX_080450, PVX_080650, PVX_080675, PVX_081320, PVX_119285, PVX_119445, PVX_002580, PVX_002610 -> Mixed, incl. Glycerophospholipid metabolism, and Biosynthesis of unsaturated fatty acids
PVX_122605, PVX_122650, PVX_122730, PVX_123330, PVX_123490, PVX_124030, PVX_085955, PVX_086340, PVX_113465, PVX_113625, PVX_114515, PVX_114565, PVX_114595, PVX_115300, PVX_116900, PVX_091380, PVX_091845, PVX_091945, PVX_092410, PVX_089330, PVX_089355, PVX_090140, PVX_099415, PVX_099615, PVX_099840, PVX_099990, PVX_095120, PVX_082515, PVX_083045, PVX_083280, PVX_083470, PVX_080450, PVX_080650, PVX_080675, PVX_081320, PVX_119285, PVX_119445, PVX_002580, PVX_002610 -> Glycerophospholipid metabolism, and Biosynthesis of unsaturated fatty acids
PVX_114915, PVX_114920, PVX_089210, PVX_101135, PVX_222290 -> Developmentally regulated GTP-binding protein, and RWD domain
PVX_122605, PVX_122650, PVX_122730, PVX_123330, PVX_123490, PVX_124030, PVX_085955, PVX_086340, PVX_113625, PVX_114515, PVX_114565, PVX_114595, PVX_115300, PVX_116900, PVX_091380, PVX_091845, PVX_091945, PVX_089330, PVX_089355, PVX_099615, PVX_099840, PVX_099990, PVX_095120, PVX_083045, PVX_083280, PVX_083470, PVX_080450, PVX_080650, PVX_119285, PVX_119445, PVX_002580, PVX_002610 -> Glycerophospholipid metabolism, and Triglyceride metabolism
PVX_122605, PVX_122650, PVX_122730, PVX_123330, PVX_123490, PVX_085955, PVX_086340, PVX_113625, PVX_114515, PVX_114595, PVX_115300, PVX_116900, PVX_091380, PVX_091845, PVX_089330, PVX_089355, PVX_099840, PVX_099990, PVX_095120, PVX_083045, PVX_083280, PVX_083470, PVX_080450, PVX_080650, PVX_119285, PVX_119445 -> Glycerophospholipid metabolism, and Triglyceride biosynthesis
PVX_122605, PVX_122650, PVX_085955, PVX_086340, PVX_114515, PVX_115300, PVX_091845, PVX_089355, PVX_099840, PVX_083045, PVX_083280, PVX_080650 -> Glycerophospholipid metabolism
PVX_122605, PVX_085955, PVX_114515, PVX_115300, PVX_089355, PVX_099840 -> Phospholipid metabolism, and Synthesis of PG
PVX_122650, PVX_086340, PVX_091845, PVX_083045, PVX_083280 -> Phosphatidylethanolamine biosynthetic process, and CDP-choline pathway
PVX_122730, PVX_123330, PVX_123490, PVX_116900, PVX_091380, PVX_089330, PVX_099990, PVX_095120, PVX_083470, PVX_080450, PVX_119285, PVX_119445 -> Glycerolipid metabolism, and Alditol phosphate metabolic process
PVX_122730, PVX_123330, PVX_123490, PVX_091380, PVX_083470, PVX_119445 -> Alditol phosphate metabolic process, and Phospholipid/glycerol acyltransferase
PVX_092410, PVX_090140, PVX_082515, PVX_080675, PVX_081320 -> Biosynthesis of unsaturated fatty acids
PVX_114425, PVX_117600, PVX_091992, PVX_092195, PVX_099450 -> CRAL-TRIO lipid binding domain, and Sterol transport
PVX_123915, PVX_085665, PVX_085835, PVX_114695, PVX_117385, PVX_118500, PVX_092095, PVX_090085, PVX_099715, PVX_095305, PVX_083445, PVX_101190, PVX_080670, PVX_081270, PVX_081700, PVX_097985, PVX_119670, PVX_003670, PVX_003690, PVX_093615 -> PI Metabolism, and Cell fate commitment
PVX_123915, PVX_085665, PVX_085835, PVX_114695, PVX_118500, PVX_092095, PVX_090085, PVX_083445, PVX_081270, PVX_081700, PVX_093615 -> Synthesis of PIPs at the Golgi membrane, and 1-phosphatidylinositol-4-phosphate 5-kinase activity
PVX_085665, PVX_114695, PVX_118500, PVX_090085, PVX_083445, PVX_081270 -> Mixed, incl. Synthesis of PIPs at the ER membrane, and Diol metabolic process
PVX_117385, PVX_095305, PVX_101190, PVX_080670, PVX_003690 -> 1-phosphatidylinositol-4-phosphate 5-kinase activity, and Cell fate commitment
PVX_084285, PVX_086250, PVX_114355, PVX_114360, PVX_091820, PVX_092885, PVX_098740, PVX_098960, PVX_000770, PVX_097970, PVX_002955 -> Sphingolipid biosynthetic process, and GAF domain
PVX_086250, PVX_114355, PVX_114360, PVX_000770, PVX_097970 -> Ceramide metabolic process
PVX_122725, PVX_123415, PVX_123565, PVX_124020, PVX_124140, PVX_084220, PVX_084355, PVX_084500, PVX_085065, PVX_085760, PVX_113510, PVX_113565, PVX_113770, PVX_113845, PVX_115230, PVX_117755, PVX_117870, PVX_117970, PVX_118440, PVX_090850, PVX_091105, PVX_092045, PVX_092520, PVX_092585, PVX_089130, PVX_098980, PVX_099320, PVX_099420, PVX_099490, PVX_099570, PVX_094665, PVX_094970, PVX_095105, PVX_083495, PVX_080115, PVX_080345, PVX_080455, PVX_080655, PVX_081665, PVX_087695, PVX_087945, PVX_087990, PVX_088235, PVX_000600, PVX_000800, PVX_097810, PVX_119255, PVX_119350, PVX_003740, PVX_003785, PVX_202290, PVX_191290, PVX_192290, PVX_111195, PVX_087160 -> Mixed, incl. Iron-sulfur cluster assembly, and Mitochondrial iron-sulfur cluster biogenesis
PVX_122725, PVX_123415, PVX_084500, PVX_113510, PVX_113845, PVX_117755, PVX_117870, PVX_117970, PVX_090850, PVX_092045, PVX_092585, PVX_089130, PVX_098980, PVX_099320, PVX_099420, PVX_099490, PVX_094970, PVX_095105, PVX_083495, PVX_080115, PVX_080455, PVX_081665, PVX_087695, PVX_087990, PVX_000600, PVX_097810, PVX_119255, PVX_119350, PVX_003740, PVX_003785, PVX_202290, PVX_191290, PVX_192290, PVX_087160 -> Iron-sulfur cluster assembly, and Mitochondrial iron-sulfur cluster biogenesis
PVX_122725, PVX_123415, PVX_084500, PVX_113510, PVX_113845, PVX_117755, PVX_117870, PVX_117970, PVX_090850, PVX_092045, PVX_089130, PVX_098980, PVX_099420, PVX_099490, PVX_095105, PVX_083495, PVX_080115, PVX_080455, PVX_081665, PVX_087695, PVX_087990, PVX_000600, PVX_097810, PVX_119255, PVX_119350, PVX_003740, PVX_003785, PVX_087160 -> Iron-sulfur cluster assembly, and Glutaredoxin, PICOT-like
PVX_122725, PVX_123415, PVX_113510, PVX_117755, PVX_117870, PVX_117970, PVX_090850, PVX_089130, PVX_099420, PVX_099490, PVX_095105, PVX_080115, PVX_080455, PVX_081665, PVX_087990, PVX_000600, PVX_119350, PVX_003740, PVX_003785, PVX_087160 -> Iron-sulfur cluster assembly, and Glutaredoxin, PICOT-like
PVX_122725, PVX_123415, PVX_117755, PVX_117870, PVX_099420, PVX_099490, PVX_095105, PVX_080115, PVX_081665, PVX_000600, PVX_003785, PVX_087160 -> Iron-sulfur cluster assembly, and Aminotransferase class-V
PVX_123415, PVX_117755, PVX_099420, PVX_095105, PVX_081665 -> Mitochondrial iron-sulfur cluster biogenesis
PVX_113510, PVX_117970, PVX_089130, PVX_080455, PVX_087990, PVX_003740 -> Mixed, incl. Glutaredoxin, PICOT-like, and FAD binding domain
PVX_084500, PVX_113845, PVX_092045, PVX_087695, PVX_097810, PVX_119255 -> CIA complex, and ABC transporter
PVX_123565, PVX_124020, PVX_124140, PVX_084220, PVX_084355, PVX_085065, PVX_085760, PVX_113565, PVX_113770, PVX_115230, PVX_118440, PVX_092520, PVX_094665, PVX_080655, PVX_087945, PVX_088235, PVX_000800, PVX_111195 -> Mixed, incl. Peptidyl-histidine modification, and Sulfur relay system
PVX_123565, PVX_124020, PVX_084355, PVX_085065, PVX_085760, PVX_113565, PVX_113770, PVX_115230, PVX_118440, PVX_092520, PVX_094665, PVX_088235 -> Peptidyl-histidine modification, and Sulfur relay system
PVX_084355, PVX_113770, PVX_115230, PVX_118440, PVX_092520 -> Sulfur relay system
PVX_123565, PVX_085065, PVX_085760, PVX_113565, PVX_094665 -> Peptidyl-histidine modification
